EMBL GEMs Prosthecochloris aestuarii DSM 271: Glycolysis / Gluconeogenesis
Organism: Prosthecochloris aestuarii DSM 271
18 reactions and 19 genes.
The model file names no subsystems; reactions are grouped by the subsystem or pathway that their identifiers have in BiGG, VMH, KEGG or MetaCyc, so a group may be only a fragment of its pathway.

reaction | equation | compartment | EC | gene rule | PMID
Enolase | D-Glycerate 2-phosphate ⇌ H2O + Phosphoenolpyruvate | cytosol | 4.2.1.11 | WP_012504872.1 | -
Pyruvate kinase | ADP + H+ + Phosphoenolpyruvate → ATP + Pyruvate | cytosol | 2.7.1.40 | WP_012504769.1 | -
Pyruvate-ferredoxin oxidoreductase | CoA + Pyruvate + 2 Oxidized ferredoxin → Acetyl-CoA + CO2 + H+ + 2 Reduced ferredoxin | cytosol | 1.2.7.1, 1.2.7.11 | WP_012505124.1 | -
Glycine-cleavage complex | NAD+ + Dihydrolipolprotein → H+ + NADH + Lipoylprotein | cytosol | 1.8.1.4 | - | -
Hexokinase (D-glucose:ATP) | ATP + D-Glucose → ADP + D-Glucose 6-phosphate + H+ | cytosol | 2.7.1.2 | WP_012506558.1 | -
Glucose-6-phosphate isomerase | D-Glucose 6-phosphate ⇌ D-Fructose 6-phosphate | cytosol | 5.3.1.9 | WP_012505895.1 | -
Phosphofructokinase | ATP + D-Fructose 6-phosphate → ADP + D-Fructose 1,6-bisphosphate + H+ | cytosol | 2.7.1.11 | WP_012504970.1 or WP_049753730.1 | -
Fructose-bisphosphate aldolase | D-Fructose 1,6-bisphosphate ⇌ Dihydroxyacetone phosphate + Glyceraldehyde 3-phosphate | cytosol | 4.1.2.13 | WP_012505621.1 or WP_012506347.1 | -
Triose-phosphate isomerase | Dihydroxyacetone phosphate ⇌ Glyceraldehyde 3-phosphate | cytosol | 5.3.1.1 | WP_012506113.1 or WP_012506807.1 | -
Glyceraldehyde-3-phosphate dehydrogenase | Glyceraldehyde 3-phosphate + NAD+ + Phosphate ⇌ 3-Phospho-D-glyceroyl phosphate + H+ + NADH | cytosol | 1.2.1.59 | WP_012506131.1 | -
Glyceraldehyde-3-phosphate dehydrogenase (NAD(P)+) (phosphorylating) | 3-Phospho-D-glyceroyl phosphate + H+ + NADPH → Glyceraldehyde 3-phosphate + NADP+ + Phosphate | cytosol | 1.2.1.59 | WP_012506131.1 | -
Phosphoglycerate kinase | 3-Phospho-D-glycerate + ATP ⇌ 3-Phospho-D-glyceroyl phosphate + ADP | cytosol | 2.7.2.3 | WP_012506807.1 | -
Fructose-bisphosphatase | D-Fructose 1,6-bisphosphate + H2O → D-Fructose 6-phosphate + Phosphate | cytosol | 3.1.3.11 | WP_012506095.1 or WP_012506225.1 | -
PEPCK re | GTP + Oxaloacetate → CO2 + GDP + Phosphoenolpyruvate | cytosol | 4.1.1.32 | WP_012504655.1 | -
Phosphoglycerate mutase | D-Glycerate 2-phosphate ⇌ 3-Phospho-D-glycerate | cytosol | 5.4.2.12 | WP_012505204.1 | -
Glycogen phosphorylase | Glycogen + Phosphate → D-Glucose 1-phosphate | cytosol | - | WP_012505147.1 | -
Glucose-1-phosphate adenylyltransferase | ATP + D-Glucose 1-phosphate + H+ → ADPglucose + Diphosphate | cytosol | 2.7.7.27 | - | -
Glycogen synthase (ADPGlc) | ADPglucose → ADP + Glycogen + H+ | cytosol | 2.4.1.21 | WP_012505274.1 or WP_012506563.1 | -